One subsystem of EMBL GEMs Corynebacterium stationis 622 DSM 20302, a genome-scale metabolic model of Corynebacterium stationis 622 DSM 20302: 61 reactions and 8 genes.
The model file names no subsystems; reactions are grouped by the subsystem or pathway that their identifiers have in BiGG, VMH, KEGG or MetaCyc, so a group may be only a fragment of its pathway.

reaction | equation | compartment | EC | gene rule | PMID
2-acyl-glycerophospho-ethanolamine acyltransferase (n-C12:0) | 2-Acyl-sn-glycero-3-phosphoethanolamine (n-C12:0) + ATP + Dodecanoate (n-C12:0) -> AMP + Phosphatidylethanolamine (didodecanoyl, n-C12:0) + Diphosphate | cytosol | - | - | -
2-acyl-glycerophospho-ethanolamine acyltransferase (n-C14:0) | 2-Acyl-sn-glycero-3-phosphoethanolamine (n-C14:0) + ATP + Tetradecanoate (n-C14:0) -> AMP + Phosphatidylethanolamine (ditetradecanoyl, n-C14:0) + Diphosphate | cytosol | - | - | -
2-acyl-glycerophospho-ethanolamine acyltransferase (n-C14:1) | 2-Acyl-sn-glycero-3-phosphoethanolamine (n-C14:1) + ATP + Tetradecenoate (n-C14:1) -> AMP + Phosphatidylethanolamine (ditetradec-7-enoyl, n-C14:1) + Diphosphate | cytosol | - | - | -
2-acyl-glycerophospho-ethanolamine acyltransferase (n-C16:1) | 2-Acyl-sn-glycero-3-phosphoethanolamine (n-C16:1) + ATP + Hexadecenoate (n-C16:1) -> AMP + Phosphatidylethanolamine (dihexadec-9enoyl, n-C16:1) + Diphosphate | cytosol | - | - | -
2-acyl-glycerophospho-ethanolamine acyltransferase (n-C18:0) | 2-Acyl-sn-glycero-3-phosphoethanolamine (n-C18:0) + ATP + Octadecanoate (n-C18:0) -> AMP + Phosphatidylethanolamine (dioctadecanoyl, n-C18:0) + Diphosphate | cytosol | 2.3.1.40 | - | -
2-acyl-glycerophospho-ethanolamine acyltransferase (n-C18:1) | 2-Acyl-sn-glycero-3-phosphoethanolamine (n-C18:1) + ATP + Octadecenoate (n-C18:1) -> AMP + Phosphatidylethanolamine (dioctadec-11-enoyl, n-C18:1) + Diphosphate | cytosol | - | - | -
2-acyl-glycerophospho-glycerol acyltransferase (n-C12:0) | 2-Acyl-sn-glycero-3-phosphoglycerol (n-C12:0) + ATP + Dodecanoate (n-C12:0) -> AMP + Phosphatidylglycerol (didodecanoyl, n-C12:0) + Diphosphate | cytosol | - | - | -
2-acyl-glycerophospho-glycerol acyltransferase (n-C14:1) | 2-Acyl-sn-glycero-3-phosphoglycerol (n-C14:1) + ATP + Tetradecenoate (n-C14:1) -> AMP + Phosphatidylglycerol (ditetradec-7-enoyl, n-C14:1) + Diphosphate | cytosol | - | - | -
Diacylglycerol kinase (n-C14:1) | 1,2-Diacyl-sn-glycerol (ditetradec-7-enoyl, n-C14:1) + ATP -> ADP + H+ + 1,2-ditetradec-7-enoyl-sn-glycerol 3-phosphate | cytosol | - | WP_075723508.1 | -
Diacylglycerol kinase (n-C16:0) | 1,2-Diacyl-sn-glycerol (dihexadecanoyl, n-C16:0) + ATP -> ADP + H+ + 1,2-dihexadecanoyl-sn-glycerol 3-phosphate | cytosol | 2.7.1.107 | WP_075723508.1 | -
CDP-diacylglycerol synthetase (n-C16:0) | CTP + H+ + 1,2-dihexadecanoyl-sn-glycerol 3-phosphate -> CDP-1,2-dihexadecanoylglycerol + Diphosphate | cytosol | 2.7.7.41 | CSTAT_RS05325 or CSTAT_RS05465 | -
Phosphatidylglycerol synthase (n-C16:0) | CDP-1,2-dihexadecanoylglycerol + Glycerol 3-phosphate -> CMP + H+ + Phosphatidylglycerophosphate (dihexadecanoyl, n-C16:0) | cytosol | 2.7.8.5 | pgsA | -
Phosphatidylglycerol phosphate phosphatase (n-C16:0) | H2O + Phosphatidylglycerophosphate (dihexadecanoyl, n-C16:0) -> Phosphatidylglycerol (dihexadecanoyl, n-C16:0) + Phosphate | cytosol | 3.1.3.27 | - | -
Phosphatidylserine syntase (n-C16:0) | CDP-1,2-dihexadecanoylglycerol + L-Serine -> CMP + H+ + Phosphatidylserine (dihexadecanoyl, n-C16:0) | cytosol | 2.7.8.8 | - | -
Phosphatidylserine decarboxylase (n-C16:0) | H+ + Phosphatidylserine (dihexadecanoyl, n-C16:0) -> CO2 + Phosphatidylethanolamine (dihexadecanoyl, n-C16:0) | cytosol | 4.1.1.65 | - | -
Diacylglycerol kinase (n-C16:1) | 1,2-Diacyl-sn-glycerol (dihexadec-9-enoyl, n-C16:1) + ATP -> ADP + H+ + 1,2-dihexadec-9-enoyl-sn-glycerol 3-phosphate | cytosol | - | WP_075723508.1 | -
CDP-diacylglycerol synthetase (n-C16:1) | CTP + H+ + 1,2-dihexadec-9-enoyl-sn-glycerol 3-phosphate -> CDP-1,2-dihexadec-9-enoylglycerol + Diphosphate | cytosol | 2.7.7.41 | CSTAT_RS05465 | -
Phosphatidylglycerol synthase (n-C16:1) | CDP-1,2-dihexadec-9-enoylglycerol + Glycerol 3-phosphate -> CMP + H+ + Phosphatidylglycerophosphate (dihexadec-9-enoyl, n-C16:1) | cytosol | 2.7.8.5 | - | -
Phosphatidylglycerol phosphate phosphatase (n-C16:1) | H2O + Phosphatidylglycerophosphate (dihexadec-9-enoyl, n-C16:1) -> Phosphatidylglycerol (dihexadec-9-enoyl, n-C16:1) + Phosphate | cytosol | 3.1.3.27 | - | -
Diacylglycerol kinase (n-C18:0) | 1,2-Diacyl-sn-glycerol (dioctadecanoyl, n-C18:0) + ATP -> ADP + H+ + 1,2-dioctadecanoyl-sn-glycerol 3-phosphate | cytosol | - | WP_075723508.1 | -
CDP-diacylglycerol synthetase (n-C18:0) | CTP + H+ + 1,2-dioctadecanoyl-sn-glycerol 3-phosphate -> CDP-1,2-dioctadecanoylglycerol + Diphosphate | cytosol | 2.7.7.41 | CSTAT_RS05465 | -
Phosphatidylglycerol synthase (n-C18:0) | CDP-1,2-dioctadecanoylglycerol + Glycerol 3-phosphate -> CMP + H+ + Phosphatidylglycerophosphate (dioctadecanoyl, n-C18:0) | cytosol | 2.7.8.5 | - | -
Phosphatidylglycerol phosphate phosphatase (n-C18:0) | H2O + Phosphatidylglycerophosphate (dioctadecanoyl, n-C18:0) -> Phosphatidylglycerol (dioctadecanoyl, n-C18:0) + Phosphate | cytosol | 3.1.3.27 | - | -
Diacylglycerol kinase (n-C18:1) | 1,2-Diacyl-sn-glycerol (dioctadec-11-enoyl, n-C18:1) + ATP -> ADP + H+ + 1,2-dioctadec-11-enoyl-sn-glycerol 3-phosphate | cytosol | - | WP_075723508.1 | -
CDP-diacylglycerol synthetase (n-C18:1) | CTP + H+ + 1,2-dioctadec-11-enoyl-sn-glycerol 3-phosphate -> CDP-1,2-dioctadec-11-enoylglycerol + Diphosphate | cytosol | 2.7.7.41 | CSTAT_RS05465 | -
Phosphatidylglycerol synthase (n-C18:1) | CDP-1,2-dioctadec-11-enoylglycerol + Glycerol 3-phosphate -> CMP + H+ + Phosphatidylglycerophosphate (dioctadec-11-enoyl, n-C18:1) | cytosol | 2.7.8.5 | - | -
Phosphatidylglycerol phosphate phosphatase (n-C18:1) | H2O + Phosphatidylglycerophosphate (dioctadec-11-enoyl, n-C18:1) -> Phosphatidylglycerol (dioctadec-11-enoyl, n-C18:1) + Phosphate | cytosol | 3.1.3.27 | - | -
Lysophospholipase L2 (2-acylglycerophosphoethanolamine, n-C16:0) | 2-Acyl-sn-glycero-3-phosphoethanolamine (n-C16:0) + H2O -> Sn-Glycero-3-phosphoethanolamine + H+ + Hexadecanoate (n-C16:0) | cytosol | 3.1.1.5 | - | -
Glycerophosphodiester phosphodiesterase (Glycerophosphoethanolamine) | Sn-Glycero-3-phosphoethanolamine + H2O -> Ethanolamine + Glycerol 3-phosphate + H+ | cytosol | 3.1.4.46 | CSTAT_RS12170 | -
Glycerol-3-phosphate acyltransferase (C16:0) | Glycerol 3-phosphate + Palmitoyl-ACP (n-C16:0ACP) -> 1-hexadecanoyl-sn-glycerol 3-phosphate + Acyl carrier protein | cytosol | 2.3.1.15 | - | -
1-hexadecanoyl-sn-glycerol 3-phosphate O-acyltransferase (n-C16:0) | 1-hexadecanoyl-sn-glycerol 3-phosphate + Palmitoyl-ACP (n-C16:0ACP) -> Acyl carrier protein + 1,2-dihexadecanoyl-sn-glycerol 3-phosphate | cytosol | 2.3.1.51 | CSTAT_RS04705 | -
Glycerol-3-phosphate dehydrogenase (NAD) | Glycerol 3-phosphate + NAD+ <-> Dihydroxyacetone phosphate + H+ + NADH | cytosol | 1.1.1.94 | CSTAT_RS07315 | -
Phosphatidate phosphatase (periplasmic, n-C14:1) | H2O + 1,2-ditetradec-7-enoyl-sn-glycerol 3-phosphate -> 1,2-Diacyl-sn-glycerol (ditetradec-7-enoyl, n-C14:1) + Phosphate | periplasm | - | - | -
Phosphatidylglycerol phosphate phosphatase (periplasm, n-C16:0) | H2O + Phosphatidylglycerophosphate (dihexadecanoyl, n-C16:0) -> Phosphatidylglycerol (dihexadecanoyl, n-C16:0) + Phosphate | periplasm | 3.1.3.27 | - | -
Cardiolipin synthase (periplasmic, n-C16:0) | 2 Phosphatidylglycerol (dihexadecanoyl, n-C16:0) <-> Cardiolipin (tetrahexadecanoyl, n-C16:0) + Glycerol | periplasm | - | CSTAT_RS11520 | -
Cardiolipin hydrolase (periplasm, n-C16:0) | Cardiolipin (tetrahexadecanoyl, n-C16:0) + H2O -> H+ + 1,2-dihexadecanoyl-sn-glycerol 3-phosphate + Phosphatidylglycerol (dihexadecanoyl, n-C16:0) | periplasm | - | - | -
Phosphatidate phosphatase (periplasmic, n-C16:0) | H2O + 1,2-dihexadecanoyl-sn-glycerol 3-phosphate -> 1,2-Diacyl-sn-glycerol (dihexadecanoyl, n-C16:0) + Phosphate | periplasm | 3.1.3.4 | - | -
Cardiolipin synthase (periplasmic, n-C16:1) | 2 Phosphatidylglycerol (dihexadec-9-enoyl, n-C16:1) <-> Cardiolipin (tetrahexadec-9-enoyl, n-C16:1) + Glycerol | periplasm | - | CSTAT_RS11520 | -
Cardiolipin hydrolase (periplasm, n-C16:1) | Cardiolipin (tetrahexadec-9-enoyl, n-C16:1) + H2O -> H+ + 1,2-dihexadec-9-enoyl-sn-glycerol 3-phosphate + Phosphatidylglycerol (dihexadec-9-enoyl, n-C16:1) | periplasm | - | - | -
Phosphatidate phosphatase (periplasmic, n-C16:1) | H2O + 1,2-dihexadec-9-enoyl-sn-glycerol 3-phosphate -> 1,2-Diacyl-sn-glycerol (dihexadec-9-enoyl, n-C16:1) + Phosphate | periplasm | - | - | -
Cardiolipin synthase (periplasmic, n-C18:0) | 2 Phosphatidylglycerol (dioctadecanoyl, n-C18:0) <-> Cardiolipin (tetraoctadecanoyl, n-C18:0) + Glycerol | periplasm | - | CSTAT_RS11520 | -
Cardiolipin hydrolase (periplasm, n-C18:0) | Cardiolipin (tetraoctadecanoyl, n-C18:0) + H2O -> H+ + 1,2-dioctadecanoyl-sn-glycerol 3-phosphate + Phosphatidylglycerol (dioctadecanoyl, n-C18:0) | periplasm | - | - | -
Phosphatidate phosphatase (periplasmic, n-C18:0) | H2O + 1,2-dioctadecanoyl-sn-glycerol 3-phosphate -> 1,2-Diacyl-sn-glycerol (dioctadecanoyl, n-C18:0) + Phosphate | periplasm | - | - | -
Cardiolipin synthase (periplasmic, n-C18:1) | 2 Phosphatidylglycerol (dioctadec-11-enoyl, n-C18:1) <-> Cardiolipin (tetraoctadec-11-enoyl, n-C18:1) + Glycerol | periplasm | - | CSTAT_RS11520 | -
Cardiolipin hydrolase (periplasm, n-C18:1) | Cardiolipin (tetraoctadec-11-enoyl, n-C18:1) + H2O -> H+ + 1,2-dioctadec-11-enoyl-sn-glycerol 3-phosphate + Phosphatidylglycerol (dioctadec-11-enoyl, n-C18:1) | periplasm | - | - | -
Phosphatidate phosphatase (periplasmic, n-C18:1) | H2O + 1,2-dioctadec-11-enoyl-sn-glycerol 3-phosphate -> 1,2-Diacyl-sn-glycerol (dioctadec-11-enoyl, n-C18:1) + Phosphate | periplasm | - | - | -
Phosphatidylglycerol phosphate phosphatase (periplasm, n-C16:1) | H2O + Phosphatidylglycerophosphate (dihexadec-9-enoyl, n-C16:1) -> Phosphatidylglycerol (dihexadec-9-enoyl, n-C16:1) + Phosphate | periplasm | 3.1.3.27 | - | -
Phosphatidylglycerol phosphate phosphatase (periplasm, n-C18:0) | H2O + Phosphatidylglycerophosphate (dioctadecanoyl, n-C18:0) -> Phosphatidylglycerol (dioctadecanoyl, n-C18:0) + Phosphate | periplasm | 3.1.3.27 | - | -
Phospholipase A1 (phosphatidylethanolamine, n-C12:0) (periplasm) | H2O + Phosphatidylethanolamine (didodecanoyl, n-C12:0) -> 2-Acyl-sn-glycero-3-phosphoethanolamine (n-C12:0) + Dodecanoate (n-C12:0) + H+ | periplasm | - | - | -
Phospholipase A1 (phosphatidylethanolamine, n-C14:0) (periplasm) | H2O + Phosphatidylethanolamine (ditetradecanoyl, n-C14:0) -> 2-Acyl-sn-glycero-3-phosphoethanolamine (n-C14:0) + H+ + Tetradecanoate (n-C14:0) | periplasm | - | - | -
Phospholipase A1 (phosphatidylethanolamine, n-C14:1) (periplasm) | H2O + Phosphatidylethanolamine (ditetradec-7-enoyl, n-C14:1) -> 2-Acyl-sn-glycero-3-phosphoethanolamine (n-C14:1) + H+ + Tetradecenoate (n-C14:1) | periplasm | - | - | -
Phospholipase A1 (phosphatidylethanolamine, n-C16:0) (periplasm) | H2O + Phosphatidylethanolamine (dihexadecanoyl, n-C16:0) -> 2-Acyl-sn-glycero-3-phosphoethanolamine (n-C16:0) + H+ + Hexadecanoate (n-C16:0) | periplasm | 3.1.1.32 | - | -
Phospholipase A1 (phosphatidylethanolamine, n-C16:1) (periplasm) | H2O + Phosphatidylethanolamine (dihexadec-9enoyl, n-C16:1) -> 2-Acyl-sn-glycero-3-phosphoethanolamine (n-C16:1) + H+ + Hexadecenoate (n-C16:1) | periplasm | - | - | -
Phospholipase A1 (phosphatidylethanolamine, n-C18:0) (periplasm) | H2O + Phosphatidylethanolamine (dioctadecanoyl, n-C18:0) -> 2-Acyl-sn-glycero-3-phosphoethanolamine (n-C18:0) + H+ + Octadecanoate (n-C18:0) | periplasm | 3.1.1.32 | - | -
Phospholipase A1 (phosphatidylethanolamine, n-C18:1) (periplasm) | H2O + Phosphatidylethanolamine (dioctadec-11-enoyl, n-C18:1) -> 2-Acyl-sn-glycero-3-phosphoethanolamine (n-C18:1) + H+ + Octadecenoate (n-C18:1) | periplasm | - | - | -
Phospholipase A1 (phosphatidylglycerol, n-C12:0) (periplasm) | H2O + Phosphatidylglycerol (didodecanoyl, n-C12:0) -> 2-Acyl-sn-glycero-3-phosphoglycerol (n-C12:0) + Dodecanoate (n-C12:0) + H+ | periplasm | - | - | -
Phospholipase A1 (phosphatidylglycerol, n-C14:1) (periplasm) | H2O + Phosphatidylglycerol (ditetradec-7-enoyl, n-C14:1) -> 2-Acyl-sn-glycero-3-phosphoglycerol (n-C14:1) + H+ + Tetradecenoate (n-C14:1) | periplasm | - | - | -
CDP-Diacylglycerol pyrophostatase (C16:0, C19:0) | H2O + Cdp diacylglycerol (C16:0, C19:0) -> CMP + 2 H+ + 1,2-sn-glycerol 3-phosphate | cytosol | - | - | -
CDP-diacylglycerol synthetase (C16:0, C19:0) | CTP + H+ + 1,2-sn-glycerol 3-phosphate -> Diphosphate + Cdp diacylglycerol (C16:0, C19:0) | cytosol | - | CSTAT_RS05325 | -
CDAPPA190 | H2O + Cdp diacylglycerol (C19:0, C19:0) -> CMP + 2 H+ + 1,2-sn-glycerol 3-phosphate | cytosol | - | - | -
DASYN190190 | CTP + H+ + 1,2-sn-glycerol 3-phosphate -> Diphosphate + Cdp diacylglycerol (C19:0, C19:0) | cytosol | - | CSTAT_RS05325 | -

Genes: CSTAT_RS04705, CSTAT_RS11520, WP_075723508.1, CSTAT_RS05325, CSTAT_RS05465, CSTAT_RS07315, CSTAT_RS12170, pgsA

Subsystem: Glycerophospholipid metabolism